MapMan bin: DNA damage response > nonhomologous end-joining (NHEJ) repair > Ku70-Ku80 helicase complex > component KU80
Species: Asparagus officinalis
Database: MapMan bin assignment (PLAZA 5.0)
Identifier: 14.4.1.2
Parent bin: DNA damage response > nonhomologous end-joining (NHEJ) repair > Ku70-Ku80 helicase complex

Genes assigned to this bin (1):
- evm.TU.AsparagusV1_01.1316.V1.1
